# Starch and sucrose metabolism - Metabacillus sediminis
KEGG pathway msee00500
Organism: Metabacillus sediminis (Prokaryotes > Bacteria > Bacilli > Metabacillus)
Derived from the reference map by orthology, which does not show that the pathway is active here.
Only part of this genome's gene assignments is listed here.
Class: Metabolism > Carbohydrate metabolism

Glycogen biosynthesis, glucose-1P => glycogen/starch (module M00854, complete in this genome):
1. D-Glucose 1-phosphate => UDP-glucose. UTP + D-Glucose 1-phosphate <=> Diphosphate + UDP-glucose (R00289, EC 2.7.7.9). Catalysed by UTP--glucose-1-phosphate uridylyltransferase: galU (WCV65_17785), galU (WCV65_19000).
2. UDP-glucose => Amylose. Reaction R00292.
3. From the substrate of step 1: D-Glucose 1-phosphate => ADP-glucose. ATP + D-Glucose 1-phosphate <=> Diphosphate + ADP-glucose (R00948, EC 2.7.7.27). Catalysed by glucose-1-phosphate adenylyltransferase: WCV65_16255.
4. ADP-glucose => Amylose. ADP-glucose + Amylose <=> ADP + Amylose (R02421, EC 2.4.1.21). Catalysed by starch synthase: glgA (WCV65_16245).
5. Amylose <=> Starch (R02110, EC 2.4.1.18). Catalysed by 1,4-alpha-glucan branching enzyme: glgB (WCV65_16260).

Further reactions:
- Starch => D-Glucose 1-phosphate. Starch + Orthophosphate <=> Amylose + D-Glucose 1-phosphate (R02111, EC 2.4.1.1). Catalysed by pullulanase: pulA (WCV65_15470).
- D-Glucose => D-Glucose 6-phosphate. ATP + D-Glucose <=> ADP + D-Glucose 6-phosphate (R00299, EC 2.7.1.2). Catalysed by glucokinase: WCV65_13470.
- alpha,alpha-Trehalose => alpha,alpha'-Trehalose 6-phosphate. alpha,alpha-Trehalose + Protein N(pi)-phospho-L-histidine <=> alpha,alpha'-Trehalose 6-phosphate + Protein histidine (R02780, EC 2.7.1.201). Catalysed by sugar PTS system EIIA component: WCV65_11925; trehalose PTS system EIIBC or EIIBCA component: treP (WCV65_03215).
- Cellobiose => D-Glucose. Cellobiose + H2O <=> 2 D-Glucose (R00306, EC 3.2.1.21). Catalysed by beta-glucosidase: WCV65_20925.
- Cellodextrin => Cellobiose + D-Glucose. Cellodextrin + (n-2) H2O <=> (n-2) D-Glucose + Cellobiose (R02887, EC 3.2.1.21). Catalysed by beta-glucosidase: WCV65_20925.
- Maltose => Maltose 6'-phosphate. Protein N(pi)-phospho-L-histidine + Maltose <=> Protein histidine + Maltose 6'-phosphate (R04111, EC 2.7.1.208). Catalysed by sugar PTS system EIIA component: WCV65_11925; maltose PTS system EIICB or EIICBA component: WCV65_20305.
- beta-D-Glucoside => D-Glucose. beta-D-Glucoside + H2O <=> D-Glucose + ROH (R03527, EC 3.2.1.21). Catalysed by beta-glucosidase: WCV65_20925.

Modules complete in this genome:
- Glycogen biosynthesis, glucose-1P => glycogen/starch (M00854)
